# Nucleotide excision repair - Streptococcus didelphis
KEGG pathway sdid03420
Organism: Streptococcus didelphis (Prokaryotes > Bacteria > Bacilli > Streptococcus)
Genes are placed on KEGG's reference pathway by orthology. The organism may not use every step.
Only part of this genome's gene assignments is listed here.
Class: Genetic Information Processing > Replication and repair

Nucleotide excision repair (NER) is a mechanism to recognize and repair bulky DNA damage caused by compounds, environmental carcinogens, and exposure to UV-light. In humans hereditary defects in the NER pathway are linked to at least three diseases: xeroderma pigmentosum (XP), Cockayne syndrome (CS), and trichothiodystrophy (TTD). The repair of damaged DNA involves at least 30 polypeptides within two different sub-pathways of NER known as transcription-coupled repair (TCR-NER) and global genome repair (GGR-NER). TCR refers to the expedited repair of lesions located in the actively transcribed strand of genes by RNA polymerase II (RNAP II). In GGR-NER the first step of damage recognition involves XPC-hHR23B complex together with XPE complex (in prokaryotes, uvrAB complex). The following steps of GGR-NER and TCR-NER are similar.

Genes
- polA (N1495_02190): DNA polymerase I [K02335; EC 2.7.7.7]
- uvrB (N1495_04210): excinuclease ABC subunit B [K03702]
